Cysteine biosynthesis in Methanohalobium evestigatum Z-7303

Genome GCF_000196655.1 (Euryarchaeota); 5 of 8 orthologous groups present.

- MET3, Sulfate adenylyltransferase small subunit (COG2046; EC 2.7.7.4): METEV_RS04365 (WP_013194346.1, 386 aa)
- CysC, Adenylylsulfate kinase (COG0529; EC 2.7.1.25): METEV_RS05695 (WP_013194596.1, 181 aa)
- CysH, Phosphoadenylyl sulfate (PAPS) reductase (COG0175; EC 1.8.4.8): METEV_RS00775 (WP_013193650.1, 377 aa), METEV_RS04370 (WP_013194347.1, 236 aa), METEV_RS05665 (WP_013194590.1, 652 aa), METEV_RS07255 (WP_013194874.1, 244 aa), METEV_RS11295 (WP_013195639.1, 645 aa)
- CysE, Serine acetyltransferase (COG1045; EC 2.3.1.30): METEV_RS09415 (WP_013195274.1, 325 aa)
- CysK, Cysteine synthase (COG0031; EC 2.5.1.47): METEV_RS09420 (WP_013195275.1, 311 aa)
Not found in this genome: CysN (COG2895), CysJ (COG0369), CysI (COG0155)
